Histidine biosynthesis in Listeria monocytogenes EGD-e

Genome GCF_000196035.1 (Bacilli); 10 of 11 orthologous groups present.

- PrsA, Phosphoribosylpyrophosphate synthetase (COG0462; EC 2.7.6.1): lmo0199 (NP_463730.1, 318 aa), lmo0509 (NP_464037.1, 311 aa)
- HisG, ATP phosphoribosyltransferase (COG0040; EC 2.4.2.17): lmo0568 (NP_464096.1, 213 aa)
- HisI2, Phosphoribosyl-ATP pyrophosphohydrolase (COG0140; EC 3.6.1.31): lmo0561 (NP_464089.1, 103 aa)
- HisI1, Phosphoribosyl-AMP cyclohydrolase (COG0139; EC 3.5.4.19): lmo0562 (NP_464090.1, 105 aa)
- HisA, Phosphoribosylformimino-5-aminoimidazole carboxamide ribonucleotide (ProFAR) isomerase (COG0106; EC 5.3.1.16): lmo0564 (NP_464092.1, 240 aa)
- HisF, Imidazole glycerol-phosphate, synthase subunit (COG0107; EC 4.3.2.10): lmo0563 (NP_464091.1, 251 aa)
- HisH, Imidazole glycerol-phosphate synthase, glutamine amidotransferase subunit (COG0118; EC 4.3.2.10): lmo0565 (NP_464093.1, 208 aa)
- HisB2, Imidazole glycerol-phosphate dehydratase (COG0131; EC 4.2.1.19): lmo0566 (NP_464094.1, 194 aa)
- HIS2, Histidinol phosphatase, PHP family (COG1387; EC 3.1.3.15): lmo0570 (NP_464098.1, 275 aa), lmo1231 (NP_464756.1, 570 aa)
- HisD, Histidinol dehydrogenase (COG0141; EC 1.1.1.23): lmo0567 (NP_464095.1, 427 aa)
Not found in this genome: HisB1/GmhB (COG0241)
